A KEGG organism pathway
Organism: Mycobacterium branderi (Prokaryotes > Bacteria > Actinomycetota > Mycobacterium)
Genes are placed on KEGG's reference pathway by orthology. The organism may not use every step.

Reactions
* Cyclohexanone => epsilon-Caprolactone. Cyclohexanone + Oxygen + NADPH + H+ <=> epsilon-Caprolactone + NADP+ + H2O (R02231, EC 1.14.13.22). Catalysed by cyclohexanone monooxygenase: MBRA_50180, MBRA_55600, MBRA_13790, MBRA_14670.
* Adipyl-CoA => 5-Carboxy-2-pentenoyl-CoA. Adipyl-CoA + FAD <=> 5-Carboxy-2-pentenoyl-CoA + FADH2 (R06943, EC 1.3.99.-). Catalysed by acyl-CoA dehydrogenase: MBRA_31420, MBRA_51190.
* 5-Carboxy-2-pentenoyl-CoA => (3S)-3-Hydroxyadipyl-CoA. 5-Carboxy-2-pentenoyl-CoA + H2O <=> (3S)-3-Hydroxyadipyl-CoA (R06942, EC 4.2.1.17). Catalysed by enoyl-CoA hydratase: echA8 (MBRA_26990), echA14 (MBRA_33210), echA12 (MBRA_42420), echA17 (MBRA_49030); 3-hydroxyacyl-CoA dehydrogenase / enoyl-CoA hydratase / 3-hydroxybutyryl-CoA epimerase: fadB (MBRA_24210).
* (3S)-3-Hydroxyadipyl-CoA => 3-Oxoadipyl-CoA. (3S)-3-Hydroxyadipyl-CoA + NAD+ <=> 3-Oxoadipyl-CoA + NADH + H+ (R06941, EC 1.1.1.35). Catalysed by 3-hydroxyacyl-CoA dehydrogenase / enoyl-CoA hydratase / 3-hydroxybutyryl-CoA epimerase: fadB.
* Cyclohexane => Cyclohexanol. Cyclohexane + Oxygen + NADH + H+ <=> Cyclohexanol + NAD+ + H2O (R06945, EC 1.14.15.3). Catalysed by alkane 1-monooxygenase: MBRA_03090, MBRA_03510, MBRA_26240.

This pathway is Caprolactam degradation - Mycobacterium branderi.
KEGG pathway mbrd00930
Class: Metabolism > Xenobiotics biodegradation and metabolism
